Protein biosynthesis > organelle machinery > plastidial ribosome
Acer truncatum, MapMan bin assignment (PLAZA 5.0)

Identifier: 17.7.2
Parent bin: Protein biosynthesis > organelle machinery
Child terms with annotated genes: Protein biosynthesis > organelle machinery > plastidial ribosome > large ribosomal subunit proteome (28); Protein biosynthesis > organelle machinery > plastidial ribosome > small ribosomal subunit proteome (30); Protein biosynthesis > organelle machinery > plastidial ribosome > plastidial ribosome-associated proteins (7)

Protein biosynthesis > organelle machinery > plastidial ribosome > large ribosomal subunit proteome (28):
Atru.chr4.42, Atru.chr4.443, Atru.chr6.2226, Atru.chr8.28, Atru.chr4.1981, Atru.chr2.1621, Atru.chr1.1518, Atru.chr7.353, Atru.chr3.3505, Atru.chr11.440, Atru.chr10.1690, Atru.chr13.1774, Atru.chr6.2579, Atru.chr11.2577, Atru.chr12.612, Atru.chr9.1227, Atru.chr6.2319, Atru.chr5.551, Atru.chr2.2011, Atru.chr13.910, Atru.chr13.432, Atru.chr2.3143, Atru.chr3.4076, Atru.chr9.1843, Atru.chr1.1520,
Atru.chr10.1684, Atru.chr6.3175, Atru.chr4.3197

Protein biosynthesis > organelle machinery > plastidial ribosome > small ribosomal subunit proteome (30):
- Atru.chr1.3247
- Atru.chr10.1577
- Atru.chr10.1848
- Atru.chr11.1129
- Atru.chr11.1298
- Atru.chr11.2667
- Atru.chr11.440
- Atru.chr12.138
- Atru.chr13.1326
- Atru.chr13.1328
- Atru.chr13.1331
- Atru.chr13.1370
- Atru.chr13.1372
- Atru.chr13.1374
- Atru.chr13.1804
- Atru.chr13.1817
- Atru.chr13.566
- Atru.chr2.2408
- Atru.chr2.3664
- Atru.chr2.735
- Atru.chr2.739
- Atru.chr3.4250
- Atru.chr4.3103
- Atru.chr6.2549
- Atru.chr6.2557
- Atru.chr8.1086
- Atru.chr8.2216
- Atru.chr9.1013
- Atru.chr9.1939
- Atru.chr9.917

Protein biosynthesis > organelle machinery > plastidial ribosome > plastidial ribosome-associated proteins (7):
Atru.chr11.2307, Atru.chr12.2428, Atru.chr5.1361, Atru.chr5.1442, Atru.chr5.3178, Atru.chr7.1347, Atru.chr8.2424
